L-lysine biosynthesis via DAP pathway in Ramlibacter tataouinensis

Class: Amino-acid biosynthesis. Proteins placed by automatic annotation (unreviewed entries).

Sub-pathway: (S)-tetrahydrodipicolinate from L-aspartate
Step 1 of 4: aspartate kinase (EC 2.7.2.4). Genes: UC35_01720 (A0A127JP80)
  L-aspartate + ATP = 4-phospho-L-aspartate + ADP [RHEA:23776]
Step 2 of 4: aspartate-semialdehyde dehydrogenase (EC 1.2.1.11). Genes: UC35_03255 (A0A127JPW8)
  L-aspartate 4-semialdehyde + phosphate + NADP(+) = 4-phospho-L-aspartate + NADPH + H(+) [RHEA:24284]
Step 3 of 4: 4-hydroxy-tetrahydrodipicolinate synthase (EC 4.3.3.7). Genes: dapA (UC35_02170, A0A127JPN7), dapA (UC35_12860, A0A127JUM6)
  L-aspartate 4-semialdehyde + pyruvate = (2S,4S)-4-hydroxy-2,3,4,5-tetrahydrodipicolinate + H2O + H(+) [RHEA:34171]
Step 4 of 4: 4-hydroxy-tetrahydrodipicolinate reductase (EC 1.17.1.8). Genes: dapB (UC35_11270, A0A127JZK0)
  (S)-2,3,4,5-tetrahydrodipicolinate + NAD(+) + H2O = (2S,4S)-4-hydroxy-2,3,4,5-tetrahydrodipicolinate + NADH + H(+) [RHEA:35323]
  (S)-2,3,4,5-tetrahydrodipicolinate + NADP(+) + H2O = (2S,4S)-4-hydroxy-2,3,4,5-tetrahydrodipicolinate + NADPH + H(+) [RHEA:35331]

Sub-pathway: LL-2,6-diaminopimelate from (S)-tetrahydrodipicolinate (succinylase route)
Step 1 of 3: 2,3,4,5-tetrahydropyridine-2,6-dicarboxylate N-succinyltransferase (EC 2.3.1.117). Genes: dapD (UC35_22585, A0A127JYZ6)
  (S)-2,3,4,5-tetrahydrodipicolinate + succinyl-CoA + H2O = (S)-2-succinylamino-6-oxoheptanedioate + CoA [RHEA:17325]
Step 3 of 3: succinyl-diaminopimelate desuccinylase (EC 3.5.1.18). Genes: UC35_05230 (A0A127JR32), dapE (UC35_22595, A0A127JYP9)
  N-succinyl-(2S,6S)-2,6-diaminopimelate + H2O = (2S,6S)-2,6-diaminopimelate + succinate [RHEA:22608]

Sub-pathway: DL-2,6-diaminopimelate from LL-2,6-diaminopimelate
Step 1 of 1: diaminopimelate epimerase (EC 5.1.1.7). Genes: dapF (UC35_17095, A0A127JW74)
  (2S,6S)-2,6-diaminopimelate = meso-2,6-diaminopimelate [RHEA:15393]

Sub-pathway: L-lysine from DL-2,6-diaminopimelate
Step 1 of 1: diaminopimelate decarboxylase (EC 4.1.1.20). Genes: lysA (UC35_13930, A0A127JV66)
  meso-2,6-diaminopimelate + H(+) = L-lysine + CO2 [RHEA:15101]
